# Protein homeostasis > ubiquitin-proteasome system > membrane-associated protein degradation > lipid droplet-associated protein degradation (LDAD)

Organism: Asparagus officinalis
Source: MapMan bin assignment (PLAZA 5.0)

Protein homeostasis > ubiquitin-proteasome system > membrane-associated protein degradation > lipid droplet-associated protein degradation (LDAD) > substrate-to-CDC48 bridging factor (PUX10) (1):
- evm.TU.AsparagusV1_10.1147.V1.1

Identifier: 19.2.4.4
Parent bin: Protein homeostasis > ubiquitin-proteasome system > membrane-associated protein degradation
Child terms with annotated genes: Protein homeostasis > ubiquitin-proteasome system > membrane-associated protein degradation > lipid droplet-associated protein degradation (LDAD) > substrate-to-CDC48 bridging factor (PUX10) (1)
